# Base excision repair - Candidatus Protochlamydia naegleriophila
KEGG pathway pnl03410
Organism: Candidatus Protochlamydia naegleriophila (Prokaryotes > Bacteria > Chlamydiota > Protochlamydia)
Projected from a reference pathway through KEGG orthologs, so not all of it need apply to this organism.
Class: Genetic Information Processing > Replication and repair

Genes:
  nth (PNK_2330): endonuclease III [K10773; EC 3.2.2.-, 4.2.99.18]
  ung (PNK_2418): uracil-DNA glycosylase [K03648; EC 3.2.2.27]
  mutY (PNK_0083): A/G-specific adenine glycosylase MutY [K03575; EC 3.2.2.31]
  fpg (PNK_1222): putative formamidopyrimidine-DNA glycosylase [K10563; EC 3.2.2.23, 4.2.99.18]
  PNK_1832: endonuclease [K05522; EC 3.2.2.-, 4.2.99.18]
  alkA (PNK_2456): putative DNA-3-methyladenine glycosidase II [K13529; EC 3.2.2.21]
  tag (PNK_0503): DNA-3-methyladenine glycosylase I [K01246; EC 3.2.2.20]
  exoA (PNK_1860): Exodeoxyribonuclease [K01142; EC 3.1.11.2]
  nfo (PNK_0393): endonuclease IV [K01151; EC 3.1.21.2]
  polA (PNK_0226): DNA polymerase I [K02335; EC 2.7.7.7]
  recJ (PNK_0269): ssDNA-specific exonuclease [K07462; EC 3.1.-.-]
  ligA (PNK_0867): DNA ligase [K01972; EC 6.5.1.2]
